Organism: Chenopodium quinoa
Source: MapMan bin assignment (PLAZA 5.0)

Genes assigned to this bin (6):
- AUR62019883
- AUR62007019
- LOC110700400 (protein KINESIN LIGHT CHAIN-RELATED 3-like)
- AUR62030969
- AUR62020719
- AUR62028002

MapMan bin: Cell wall organisation > cellulose > cellulose synthase complex (CSC) > microtubule-dependent CSC insertion > regulatory protein (CMU)
Identifier: 21.1.1.4.3
Parent bin: Cell wall organisation > cellulose > cellulose synthase complex (CSC) > microtubule-dependent CSC insertion
